Coenzyme A biosynthesis in Flavobacterium sufflavum

Class: Cofactor biosynthesis. Proteins placed by automatic annotation (unreviewed entries).

Sub-pathway: CoA from (R)-pantothenate
Step 1 of 5: pantothenate kinase (EC 2.7.1.33). Genes: coaX (EOD40_14635, A0A3S2TZR0)
  (R)-pantothenate + ATP = (R)-4'-phosphopantothenate + ADP + H(+) [RHEA:16373]
Step 3 of 5: phosphopantothenoylcysteine decarboxylase (EC 4.1.1.36); phosphopantothenate--cysteine ligase (CTP) (EC 6.3.2.5). Genes: coaBC (EOD40_14145, A0A3S2ULM9)
  N-[(R)-4-phosphopantothenoyl]-L-cysteine + H(+) = (R)-4'-phosphopantetheine + CO2 [RHEA:16793]
  (R)-4'-phosphopantothenate + L-cysteine + CTP = N-[(R)-4-phosphopantothenoyl]-L-cysteine + CMP + diphosphate + H(+) [RHEA:19397]
Step 4 of 5: pantetheine-phosphate adenylyltransferase (EC 2.7.7.3). Genes: coaD (EOD40_13675, A0A3S2XFS6)
  (R)-4'-phosphopantetheine + ATP + H(+) = 3'-dephospho-CoA + diphosphate [RHEA:19801]
Step 5 of 5: dephospho-CoA kinase (EC 2.7.1.24). Genes: coaE (EOD40_14120, A0A437KPH4)
  3'-dephospho-CoA + ATP = ADP + CoA + H(+) [RHEA:18245]
